Pathway: Peptidoglycan biosynthesis - Streptomyces griseoincarnatus
KEGG pathway sgro00550
Organism: Streptomyces griseoincarnatus (Prokaryotes > Bacteria > Actinomycetota > Streptomyces)
The steps and any description are KEGG's general ones. This genome's genes are matched to them by orthology.
Class: Metabolism > Glycan biosynthesis and metabolism

Reactions
UDP-N-acetyl-alpha-D-glucosamine => UDP-N-acetyl-3-(1-carboxyvinyl)-D-glucosamine. Phosphoenolpyruvate + UDP-N-acetyl-alpha-D-glucosamine <=> UDP-N-acetyl-3-(1-carboxyvinyl)-D-glucosamine + Orthophosphate (R00660, EC 2.5.1.7). Catalysed by UDP-N-acetylglucosamine 1-carboxyvinyltransferase: murA (UBV09_12960), UBV09_26440.
UDP-N-acetyl-3-(1-carboxyvinyl)-D-glucosamine => UDP-N-acetylmuramate. UDP-N-acetylmuramate + NAD+ <=> UDP-N-acetyl-3-(1-carboxyvinyl)-D-glucosamine + NADH + H+ (R03191, EC 1.3.1.98). Catalysed by UDP-N-acetylmuramate dehydrogenase: UBV09_19945.
UDP-N-acetylmuramate => UDP-N-acetylmuramoyl-L-alanine. ATP + UDP-N-acetylmuramate + L-Alanine <=> ADP + Orthophosphate + UDP-N-acetylmuramoyl-L-alanine (R03193, EC 6.3.2.8). Catalysed by UDP-N-acetylmuramate--alanine ligase: murC (UBV09_26765).
UDP-N-acetylmuramoyl-L-alanine => UDP-N-acetylmuramoyl-L-alanyl-D-glutamate. ATP + UDP-N-acetylmuramoyl-L-alanine + D-Glutamate <=> ADP + Orthophosphate + UDP-N-acetylmuramoyl-L-alanyl-D-glutamate (R02783, EC 6.3.2.9). Catalysed by UDP-N-acetylmuramoylalanine--D-glutamate ligase: murD (UBV09_08750).
UDP-N-acetylmuramoyl-L-alanyl-gamma-D-glutamyl-L-lysine + D-Alanyl-D-alanine => UDPMurNAc(oyl-L-Ala-D-gamma-Glu-L-Lys-D-Ala-D-Ala). ATP + UDP-N-acetylmuramoyl-L-alanyl-gamma-D-glutamyl-L-lysine + D-Alanyl-D-alanine <=> ADP + Orthophosphate + UDPMurNAc(oyl-L-Ala-D-gamma-Glu-L-Lys-D-Ala-D-Ala) (R04573, EC 6.3.2.10). Catalysed by UDP-N-acetylmuramoyl-tripeptide--D-alanyl-D-alanine ligase: murF (UBV09_08760).
UDPMurNAc(oyl-L-Ala-D-gamma-Glu-L-Lys-D-Ala-D-Ala) + di-trans,poly-cis-Undecaprenyl phosphate => MurAc(oyl-L-Ala-D-gamma-Glu-L-Lys-D-Ala-D-Ala)-diphospho-undecaprenol. UDPMurNAc(oyl-L-Ala-D-gamma-Glu-L-Lys-D-Ala-D-Ala) + di-trans,poly-cis-Undecaprenyl phosphate <=> UMP + MurAc(oyl-L-Ala-D-gamma-Glu-L-Lys-D-Ala-D-Ala)-diphospho-undecaprenol (R05629, EC 2.7.8.13). Catalysed by phospho-N-acetylmuramoyl-pentapeptide-transferase: mraY (UBV09_08755).
MurAc(oyl-L-Ala-D-gamma-Glu-L-Lys-D-Ala-D-Ala)-diphospho-undecaprenol => Undecaprenyl-diphospho-N-acetylmuramoyl-(N-acetylglucosamine)-L-alanyl-gamma-D-glutamyl-L-lysyl-D-alanyl-D-alanine. MurAc(oyl-L-Ala-D-gamma-Glu-L-Lys-D-Ala-D-Ala)-diphospho-undecaprenol + UDP-N-acetyl-alpha-D-glucosamine <=> Undecaprenyl-diphospho-N-acetylmuramoyl-(N-acetylglucosamine)-L-alanyl-gamma-D-glutamyl-L-lysyl-D-alanyl-D-alanine + UDP (R05662, EC 2.4.1.227). Catalysed by UDP-N-acetylglucosamine--N-acetylmuramyl-(pentapeptide) pyrophosphoryl-undecaprenol N-acetylglucosamine transferase: murG (UBV09_08740).
Undecaprenyl-diphospho-N-acetylmuramoyl-(N-acetylglucosamine)-L-alanyl-gamma-D-glutamyl-L-lysyl-D-alanyl-D-alanine => Undecaprenyl-diphospho-N-acetylmuramoyl-(N-acetylglucosamine)-L-alanyl-D-isoglutaminyl-L-lysyl-D-alanyl-D-alanine. ATP + Undecaprenyl-diphospho-N-acetylmuramoyl-(N-acetylglucosamine)-L-alanyl-gamma-D-glutamyl-L-lysyl-D-alanyl-D-alanine + Ammonia <=> ADP + Orthophosphate + Undecaprenyl-diphospho-N-acetylmuramoyl-(N-acetylglucosamine)-L-alanyl-D-isoglutaminyl-L-lysyl-D-alanyl-D-alanine (R05030, EC 6.3.5.13). Catalysed by lipid II isoglutaminyl synthase (glutamine-hydrolysing): UBV09_04370; lipid II isoglutaminyl synthase (glutamine-hydrolysing): UBV09_04365.
UDP-N-acetylmuramoyl-L-alanyl-D-glutamate => UDP-N-acetylmuramoyl-L-alanyl-gamma-D-glutamyl-meso-2,6-diaminopimelate. ATP + UDP-N-acetylmuramoyl-L-alanyl-D-glutamate + meso-2,6-Diaminoheptanedioate <=> ADP + Orthophosphate + UDP-N-acetylmuramoyl-L-alanyl-gamma-D-glutamyl-meso-2,6-diaminopimelate (R02788, EC 6.3.2.13). Catalysed by UDP-N-acetylmuramoyl-L-alanyl-D-glutamate--2,6-diaminopimelate ligase: UBV09_08765.
UDP-N-acetylmuramoyl-L-alanyl-gamma-D-glutamyl-meso-2,6-diaminopimelate + D-Alanyl-D-alanine => UDP-N-acetylmuramoyl-L-alanyl-D-glutamyl-6-carboxy-L-lysyl-D-alanyl-D-alanine. ATP + UDP-N-acetylmuramoyl-L-alanyl-gamma-D-glutamyl-meso-2,6-diaminopimelate + D-Alanyl-D-alanine <=> ADP + Orthophosphate + UDP-N-acetylmuramoyl-L-alanyl-D-glutamyl-6-carboxy-L-lysyl-D-alanyl-D-alanine (R04617, EC 6.3.2.10). Catalysed by UDP-N-acetylmuramoyl-tripeptide--D-alanyl-D-alanine ligase: murF.
UDP-N-acetylmuramoyl-L-alanyl-D-glutamyl-6-carboxy-L-lysyl-D-alanyl-D-alanine + di-trans,poly-cis-Undecaprenyl phosphate => Undecaprenyl-diphospho-N-acetylmuramoyl-L-alanyl-D-glutamyl-meso-2,6-diaminopimeloyl-D-alanyl-D-alanine. UDP-N-acetylmuramoyl-L-alanyl-D-glutamyl-6-carboxy-L-lysyl-D-alanyl-D-alanine + di-trans,poly-cis-Undecaprenyl phosphate <=> UMP + Undecaprenyl-diphospho-N-acetylmuramoyl-L-alanyl-D-glutamyl-meso-2,6-diaminopimeloyl-D-alanyl-D-alanine (R05630, EC 2.7.8.13). Catalysed by phospho-N-acetylmuramoyl-pentapeptide-transferase: mraY.
Undecaprenyl-diphospho-N-acetylmuramoyl-L-alanyl-D-glutamyl-meso-2,6-diaminopimeloyl-D-alanyl-D-alanine => Undecaprenyl-diphospho-N-acetylmuramoyl-(N-acetylglucosamine)-L-alanyl-D-glutamyl-meso-2,6-diaminopimeloyl-D-alanyl-D-alanine. Undecaprenyl-diphospho-N-acetylmuramoyl-L-alanyl-D-glutamyl-meso-2,6-diaminopimeloyl-D-alanyl-D-alanine + UDP-N-acetyl-alpha-D-glucosamine <=> Undecaprenyl-diphospho-N-acetylmuramoyl-(N-acetylglucosamine)-L-alanyl-D-glutamyl-meso-2,6-diaminopimeloyl-D-alanyl-D-alanine + UDP (R05032, EC 2.4.1.227). Catalysed by UDP-N-acetylglucosamine--N-acetylmuramyl-(pentapeptide) pyrophosphoryl-undecaprenol N-acetylglucosamine transferase: murG.
UDP-N-acetyl-3-(1-carboxyvinyl)-D-glucosamine => UDP-N-acetylmuramate. UDP-N-acetylmuramate + NADP+ <=> UDP-N-acetyl-3-(1-carboxyvinyl)-D-glucosamine + NADPH + H+ (R03192, EC 1.3.1.98). Catalysed by UDP-N-acetylmuramate dehydrogenase: UBV09_19945.
D-Alanine <=> D-Alanyl-D-alanine. ATP + 2 D-Alanine <=> ADP + Orthophosphate + D-Alanyl-D-alanine (R01150, EC 6.3.2.4). Catalysed by D-alanine-D-alanine ligase: UBV09_24305.
trans,trans-Farnesyl diphosphate => di-trans,poly-cis-Undecaprenyl diphosphate. trans,trans-Farnesyl diphosphate + 8 Isopentenyl diphosphate <=> di-trans,poly-cis-Undecaprenyl diphosphate + 8 Diphosphate (R06447, EC 2.5.1.31). Catalysed by undecaprenyl diphosphate synthase: uppS (UBV09_00860), UBV09_10755.
di-trans,poly-cis-Undecaprenyl diphosphate => di-trans,poly-cis-Undecaprenyl phosphate. di-trans,poly-cis-Undecaprenyl diphosphate + H2O <=> di-trans,poly-cis-Undecaprenyl phosphate + Orthophosphate (R05627, EC 3.6.1.27). Catalysed by undecaprenyl-diphosphatase: UBV09_04815; undecaprenyl-diphosphatase: UBV09_15780.

Other genes on the map
UBV09_21815: transglycosylase domain-containing protein [K05366; EC 2.4.99.28, 3.4.16.4]
ftsW (UBV09_08745): (GenBank) putative lipid II flippase FtsW [K03588; EC 2.4.99.28]
UBV09_17020: FtsW/RodA/SpoVE family cell cycle protein [K03588; EC 2.4.99.28]
UBV09_22945: FtsW/RodA/SpoVE family cell cycle protein [K03588; EC 2.4.99.28]
rodA (UBV09_11330): (GenBank) rod shape-determining protein RodA [K05837; EC 2.4.99.28]
mrdA (UBV09_11335): (GenBank) penicillin-binding protein 2 [K05515; EC 3.4.16.4]
UBV09_08770: penicillin-binding protein 2 [K03587; EC 3.4.16.4]
UBV09_07685: penicillin-binding transpeptidase domain-containing protein [K05364]
UBV09_17015: penicillin-binding protein 2 [K05364]
UBV09_22940: penicillin-binding protein 2 [K05364]
UBV09_03360: serine hydrolase [K07258; EC 3.4.16.4]
UBV09_14415: D-alanyl-D-alanine carboxypeptidase [K07258; EC 3.4.16.4]
UBV09_17215: D-alanyl-D-alanine carboxypeptidase [K07258; EC 3.4.16.4]
UBV09_20925: DUF5136 domain-containing protein [K07258; EC 3.4.16.4]
UBV09_31565: D-alanyl-D-alanine carboxypeptidase [K07258; EC 3.4.16.4]
dacB (UBV09_18580): (GenBank) D-alanyl-D-alanine carboxypeptidase/D-alanyl-D-alanine-endopeptidase [K07259; EC 3.4.16.4, 3.4.21.-]
